Organism: Stagnimonas aquatica. Proteins placed by automatic annotation (unreviewed entries).

Sub-pathway: L-seryl-tRNA(Sec) from L-serine and tRNA(Sec)
Step 1 of 1: serine--tRNA ligase (EC 6.1.1.11). Genes: serS (ED208_14410, A0A3N0V525)
  tRNA(Ser) + L-serine + ATP = L-seryl-tRNA(Ser) + AMP + diphosphate + H(+) [RHEA:12292]
  tRNA(Sec) + L-serine + ATP = L-seryl-tRNA(Sec) + AMP + diphosphate + H(+) [RHEA:42580]

Pathway: selenocysteinyl-tRNA(Sec) biosynthesis (aminoacyl-trna biosynthesis) in Stagnimonas aquatica.
